L-lysine biosynthesis via DAP pathway in Paenibacillus curdlanolyticus YK9

Class: Amino-acid biosynthesis. Proteins placed by automatic annotation (unreviewed entries).

Sub-pathway: (S)-tetrahydrodipicolinate from L-aspartate
Step 1 of 4: aspartate kinase (EC 2.7.2.4). Genes: PaecuDRAFT_0628 (E0I4A3), PaecuDRAFT_3396 (E0ICK7), PaecuDRAFT_4680 (E0IG89)
  L-aspartate + ATP = 4-phospho-L-aspartate + ADP [RHEA:23776]
Step 3 of 4: 4-hydroxy-tetrahydrodipicolinate synthase (EC 4.3.3.7). Genes: dapA (PaecuDRAFT_0629, E0I4A4), dapA (PaecuDRAFT_2710, E0IAY3)
  L-aspartate 4-semialdehyde + pyruvate = (2S,4S)-4-hydroxy-2,3,4,5-tetrahydrodipicolinate + H2O + H(+) [RHEA:34171]
Step 4 of 4: 4-hydroxy-tetrahydrodipicolinate reductase (EC 1.17.1.8). Genes: dapB (PaecuDRAFT_3244, E0IC55)
  (S)-2,3,4,5-tetrahydrodipicolinate + NAD(+) + H2O = (2S,4S)-4-hydroxy-2,3,4,5-tetrahydrodipicolinate + NADH + H(+) [RHEA:35323]
  (S)-2,3,4,5-tetrahydrodipicolinate + NADP(+) + H2O = (2S,4S)-4-hydroxy-2,3,4,5-tetrahydrodipicolinate + NADPH + H(+) [RHEA:35331]

Sub-pathway: DL-2,6-diaminopimelate from (S)-tetrahydrodipicolinate
Step 1 of 1: diaminopimelate dehydrogenase (EC 1.4.1.16). Genes: PaecuDRAFT_3676 (E0IDH2)
  meso-2,6-diaminopimelate + NADP(+) + H2O = (S)-2-amino-6-oxoheptanedioate + NH4(+) + NADPH + H(+) [RHEA:13561]

Sub-pathway: LL-2,6-diaminopimelate from (S)-tetrahydrodipicolinate (aminotransferase route)
Step 1 of 1: LL-diaminopimelate aminotransferase (EC 2.6.1.83). Genes: PaecuDRAFT_0356 (E0I3I1)
  (2S,6S)-2,6-diaminopimelate + 2-oxoglutarate = (S)-2,3,4,5-tetrahydrodipicolinate + L-glutamate + H2O + H(+) [RHEA:23988]

Sub-pathway: LL-2,6-diaminopimelate from (S)-tetrahydrodipicolinate (succinylase route)
Step 3 of 3: succinyl-diaminopimelate desuccinylase (EC 3.5.1.18). Genes: PaecuDRAFT_3845 (E0IDV4)
  N-succinyl-(2S,6S)-2,6-diaminopimelate + H2O = (2S,6S)-2,6-diaminopimelate + succinate [RHEA:22608]

Sub-pathway: DL-2,6-diaminopimelate from LL-2,6-diaminopimelate
Step 1 of 1: diaminopimelate epimerase (EC 5.1.1.7). Genes: dapF (PaecuDRAFT_0456, E0I3T1), dapF (PaecuDRAFT_3744, E0ICY0)
  (2S,6S)-2,6-diaminopimelate = meso-2,6-diaminopimelate [RHEA:15393]

Sub-pathway: L-lysine from DL-2,6-diaminopimelate
Step 1 of 1: diaminopimelate decarboxylase (EC 4.1.1.20). Genes: PaecuDRAFT_1026 (E0I5V4), lysA (PaecuDRAFT_3337, E0ICE8), lysA (PaecuDRAFT_3743, E0ICX9)
  meso-2,6-diaminopimelate + H(+) = L-lysine + CO2 [RHEA:15101]
